Organism: Thermocrinis minervae. Proteins placed by automatic annotation (unreviewed entries).

Sub-pathway: IMP from hypoxanthine
Step 1 of 1: hypoxanthine phosphoribosyltransferase (EC 2.4.2.8). Genes: SAMN05444391_0899 (A0A1M6S678)
  IMP + diphosphate = hypoxanthine + 5-phospho-alpha-D-ribose 1-diphosphate [RHEA:17973]
  GMP + diphosphate = guanine + 5-phospho-alpha-D-ribose 1-diphosphate [RHEA:25424]

Pathway: IMP biosynthesis via salvage pathway (purine metabolism) in Thermocrinis minervae.
